MapMan bin: Secondary metabolism > phenolics > flavonoid biosynthesis
Species: Ananas comosus
Database: MapMan bin assignment (PLAZA 5.0)
Identifier: 9.2.2
Parent bin: Secondary metabolism > phenolics
Child terms with annotated genes: Secondary metabolism > phenolics > flavonoid biosynthesis > polyketide/acetate pathway (4); Secondary metabolism > phenolics > flavonoid biosynthesis > anthocyanidins (3); Secondary metabolism > phenolics > flavonoid biosynthesis > chalcones (1); Secondary metabolism > phenolics > flavonoid biosynthesis > flavanones (2); Secondary metabolism > phenolics > flavonoid biosynthesis > flavones (1); Secondary metabolism > phenolics > flavonoid biosynthesis > dihydroflavonols (2); Secondary metabolism > phenolics > flavonoid biosynthesis > flavonol glycosides (4); Secondary metabolism > phenolics > flavonoid biosynthesis > aurones (4)

Secondary metabolism > phenolics > flavonoid biosynthesis > polyketide/acetate pathway (4):
Aco005331, Aco006906, Aco009580, Aco014636

Secondary metabolism > phenolics > flavonoid biosynthesis > anthocyanidins (3):
- Aco006769
- Aco014888
- LOC109721071 (leucoanthocyanidin reductase-like)

Secondary metabolism > phenolics > flavonoid biosynthesis > chalcones (1):
LOC109723431

Secondary metabolism > phenolics > flavonoid biosynthesis > flavanones (2):
- LOC109719641 (chalcone--flavonone isomerase)
- LOC109719166 (probable chalcone--flavonone isomerase 3)

Secondary metabolism > phenolics > flavonoid biosynthesis > flavones (1):
- LOC109707347 (protein DOWNY MILDEW RESISTANCE 6)

Secondary metabolism > phenolics > flavonoid biosynthesis > dihydroflavonols (2):
Aco018609 Aco003885

Secondary metabolism > phenolics > flavonoid biosynthesis > flavonol glycosides (4):
LOC109711630, LOC109716995, Aco012126, Aco000907

Secondary metabolism > phenolics > flavonoid biosynthesis > aurones (4):
- LOC109719965 (polyphenol oxidase, chloroplastic-like)
- LOC109719920 (polyphenol oxidase I, chloroplastic-like)
- LOC109719964 (polyphenol oxidase, chloroplastic-like)
- LOC109719939 (polyphenol oxidase, chloroplastic-like)
